DUMP biosynthesis in Natrialba magadii ATCC 43099

Class: Pyrimidine metabolism. Proteins placed by automatic annotation (unreviewed entries).

Sub-pathway: dUMP from dCTP (dUTP route)
Step 1 of 2: dCTP deaminase (EC 3.5.4.13). Genes: dcd (Nmag_2412, D3SXM4)
  dCTP + H2O + H(+) = dUTP + NH4(+) [RHEA:22680]
